# RNA biosynthesis > transcriptional regulation > transcriptional repression > LEUNIG-SEUSS repressor complex

Organism: Ceratophyllum demersum
Source: MapMan bin assignment (PLAZA 5.0)

RNA biosynthesis > transcriptional regulation > transcriptional repression > LEUNIG-SEUSS repressor complex > component LUG/LUH (4):
CDE08G0329, CDE06G0774, CDE02G2853, CDE02G2629

RNA biosynthesis > transcriptional regulation > transcriptional repression > LEUNIG-SEUSS repressor complex > adapter component SEU/SLK (9):
- CDE02G0513
- CDE02G1305
- CDE02G2192
- CDE06G0884
- CDE06G0923
- CDE08G0080
- CDE08G1383
- CDE11G0657
- CDE11G0996

Identifier: 15.5.51.6
Parent bin: RNA biosynthesis > transcriptional regulation > transcriptional repression
Child terms with annotated genes: RNA biosynthesis > transcriptional regulation > transcriptional repression > LEUNIG-SEUSS repressor complex > component LUG/LUH (4); RNA biosynthesis > transcriptional regulation > transcriptional repression > LEUNIG-SEUSS repressor complex > adapter component SEU/SLK (9)
